Organism: Haloarcula japonica DSM 6131. Proteins placed by automatic annotation (unreviewed entries).

Sub-pathway: FMN from riboflavin (CTP route)
Step 1 of 1: CTP-dependent riboflavin kinase (EC 2.7.1.161). Genes: C444_21246 (M0L0C8), C444_16483 (M0L923)
  riboflavin + CTP = CDP + FMN + H(+) [RHEA:25021]

Pathway: FMN biosynthesis (cofactor biosynthesis) in Haloarcula japonica DSM 6131.
